L-valine biosynthesis in Nocardioides lianchengensis

Class: Amino-acid biosynthesis. Proteins placed by automatic annotation (unreviewed entries).

Sub-pathway: L-valine from pyruvate
Step 1 of 4: acetolactate synthase (EC 2.2.1.6). Genes: SAMN05421872_103330 (A0A1G6NR28), SAMN05421872_103331 (A0A1G6NR65)
  2 pyruvate + H(+) = (2S)-2-acetolactate + CO2 [RHEA:25249]
Step 2 of 4: ketol-acid reductoisomerase (NADP(+)) (EC 1.1.1.86); ketol-acid reductoisomerase [NAD(P)(+)] (EC 1.1.1.383). Genes: ilvC (SAMN05421872_103329, A0A1G6NP12)
  (2R)-2,3-dihydroxy-3-methylbutanoate + NADP(+) = (2S)-2-acetolactate + NADPH + H(+) [RHEA:22068]
  (2R,3R)-2,3-dihydroxy-3-methylpentanoate + NADP(+) = (S)-2-ethyl-2-hydroxy-3-oxobutanoate + NADPH + H(+) [RHEA:13493]
Step 3 of 4: dihydroxy-acid dehydratase (EC 4.2.1.9). Genes: ilvD (SAMN05421872_103344, A0A1G6NRD6)
  (2R)-2,3-dihydroxy-3-methylbutanoate = 3-methyl-2-oxobutanoate + H2O [RHEA:24809]
  (2R,3R)-2,3-dihydroxy-3-methylpentanoate = (S)-3-methyl-2-oxopentanoate + H2O [RHEA:27694]
Step 4 of 4: branched-chain-amino-acid transaminase (EC 2.6.1.42). Genes: SAMN05421872_103296 (A0A1G6NMU0)
  L-valine + 2-oxoglutarate = 3-methyl-2-oxobutanoate + L-glutamate [RHEA:24813]
  L-leucine + 2-oxoglutarate = 4-methyl-2-oxopentanoate + L-glutamate [RHEA:18321]
  L-isoleucine + 2-oxoglutarate = (S)-3-methyl-2-oxopentanoate + L-glutamate [RHEA:24801]
